# Selenocompound metabolism - Spiroplasma tabanidicola
KEGG pathway stab00450
Organism: Spiroplasma tabanidicola (Prokaryotes > Bacteria > Mycoplasmatota > Spiroplasma)
Genes are placed on KEGG's reference pathway by orthology. The organism may not use every step.
Only part of this genome's gene assignments is listed here.
Class: Metabolism > Metabolism of other amino acids

Reactions
- L-Selenocysteine => L-Alanine + Hydrogen selenide. L-Selenocysteine + Reduced acceptor <=> Hydrogen selenide + L-Alanine + Acceptor (R03599, EC 4.4.1.16). Catalysed by cysteine desulfurase / selenocysteine lyase: sufS (STABA_v1c08350).
- L-Selenomethionine => Selenomethionyl-tRNA(Met). ATP + L-Selenomethionine + tRNA(Met) <=> AMP + Diphosphate + Selenomethionyl-tRNA(Met) (R04773, EC 6.1.1.10). Catalysed by methionyl-tRNA synthetase: metS (STABA_v1c10970).
- Selenite => Hydrogen selenide. Hydrogen selenide + 3 NADP+ + 3 H2O <=> Selenite + 3 NADPH + 5 H+ (R03596, EC 1.8.1.9). Catalysed by thioredoxin reductase (NADPH): trxB (STABA_v1c01530).
- Methylselenic acid => Methaneselenol. 2 NADPH + 2 H+ + Methylselenic acid <=> 2 NADP+ + 2 H2O + Methaneselenol (R09372, EC 1.8.1.9). Catalysed by thioredoxin reductase (NADPH): trxB.
